# Steroid degradation - Hydrogenophilus thermoluteolus
KEGG pathway htl00984
Organism: Hydrogenophilus thermoluteolus (Prokaryotes > Bacteria > other Pseudomonadota > Hydrogenophilus)
The steps and any description are KEGG's general ones. This genome's genes are matched to them by orthology.
Class: Metabolism > Xenobiotics biodegradation and metabolism

Reactions
* 3-[(3aS,4S,5R,7aS)-5-Hydroxy-7a-methyl-1-oxooctahydro-1H-inden-4-yl]-3-oxopropanoyl-CoA => Acetyl-CoA + (3aS,4S,5R,7aS)-5-Hydroxy-7a-methyl-1-oxooctahydro-1H-indene-4-carboxyl-CoA. 3-[(3aS,4S,5R,7aS)-5-Hydroxy-7a-methyl-1-oxooctahydro-1H-inden-4-yl]-3-oxopropanoyl-CoA + CoA <=> (3aS,4S,5R,7aS)-5-Hydroxy-7a-methyl-1-oxooctahydro-1H-indene-4-carboxyl-CoA + Acetyl-CoA (R13479, EC 2.3.1.16). Catalysed by acetyl-CoA acyltransferase: HPTL_0999.
* 9-Carboxy-6-methyl-3,7-dioxononanoyl-CoA => Acetyl-CoA + 7-Carboxy-4-methyl-5-oxoheptanoyl-CoA. 9-Carboxy-6-methyl-3,7-dioxononanoyl-CoA + CoA <=> 7-Carboxy-4-methyl-5-oxoheptanoyl-CoA + Acetyl-CoA (R13483, EC 2.3.1.16). Catalysed by acetyl-CoA acyltransferase: HPTL_0999.
* (25R)-3-Oxocholest-4-en-26-oyl-CoA <=> (25S)-3-Oxocholest-4-en-26-oyl-CoA (R13462, EC 5.1.99.4). Catalysed by alpha-methylacyl-CoA racemase: HPTL_0236.
* 2-Hydroxy-cis-hex-2,4-dienoate => 4-Hydroxy-2-oxohexanoic acid. 2-Hydroxy-cis-hex-2,4-dienoate + H2O <=> 4-Hydroxy-2-oxohexanoic acid (R05864, EC 4.2.1.132). Catalysed by 2-oxopent-4-enoate/cis-2-oxohex-4-enoate hydratase: HPTL_0050.
* 4-Hydroxy-2-oxohexanoic acid => Pyruvate + Propanal. Propanal + Pyruvate <=> 4-Hydroxy-2-oxohexanoic acid (R05298, EC 4.1.3.43). Catalysed by 4-hydroxy-2-oxovalerate/4-hydroxy-2-oxohexanoate aldolase: HPTL_0047.
* Propanal <=> Propanoyl-CoA. Propanal + NAD+ + CoA <=> Propanoyl-CoA + NADH + H+ (R09097, EC 1.2.1.87). Catalysed by acetaldehyde/propanal dehydrogenase: HPTL_0048.
* 3,24-Dioxocholest-4-en-26-oyl-CoA => Propanoyl-CoA + 3-Oxochol-4-en-24-oyl-CoA. 3,24-Dioxocholest-4-en-26-oyl-CoA + CoA <=> 3-Oxochol-4-en-24-oyl-CoA + Propanoyl-CoA (R13467, EC 2.3.1.16). Catalysed by acetyl-CoA acyltransferase: HPTL_0999.
* 3,22-Dioxochol-4-en-24-oyl-CoA => Acetyl-CoA + 3-Oxopregnene-20-carboxyl-CoA. 3,22-Dioxochol-4-en-24-oyl-CoA + CoA <=> 3-Oxopregnene-20-carboxyl-CoA + Acetyl-CoA (R13471, EC 2.3.1.16). Catalysed by acetyl-CoA acyltransferase: HPTL_0999.
